A KEGG organism pathway
Organism: Nocardioides coralli (Prokaryotes > Bacteria > Actinomycetota > Nocardioides)
Projected from a reference pathway through KEGG orthologs, so not all of it need apply to this organism.

Reaction sequence 1 (genes listed for only part of it):
1. L-Glutamate => 4-Aminobutanoate. Reaction R00261. No gene is listed for this step.
2. 4-Aminobutanoate <=> Succinate semialdehyde. 4-Aminobutanoate + 2-Oxoglutarate <=> Succinate semialdehyde + L-Glutamate (R01648, EC 2.6.1.19). Catalysed by 4-aminobutyrate aminotransferase / (S)-3-amino-2-methylpropionate transaminase / 5-aminovalerate transaminase: gabT (K6T13_11410).
3. Succinate semialdehyde => Succinate. Succinate semialdehyde + NAD+ + H2O <=> Succinate + NADH + H+ (R00713, EC 1.2.1.16). Catalysed by succinate-semialdehyde dehydrogenase / glutarate-semialdehyde dehydrogenase: K6T13_03945, K6T13_07335, K6T13_16750. Alternatively: Succinate semialdehyde + NADP+ + H2O <=> Succinate + NADPH + H+ (R00714, EC 1.2.1.16, 1.2.1.79). Catalysed by succinate-semialdehyde dehydrogenase / glutarate-semialdehyde dehydrogenase: K6T13_03945, K6T13_07335, K6T13_16750.

Reaction sequence 2 (genes listed for only part of it):
1. Acetyl-CoA <=> Acetoacetyl-CoA. 2 Acetyl-CoA <=> CoA + Acetoacetyl-CoA (R00238, EC 2.3.1.9). Catalysed by acetyl-CoA C-acetyltransferase: K6T13_02635, K6T13_05965, K6T13_08300, K6T13_12585, K6T13_16640.
2. Acetoacetyl-CoA + Acetyl-CoA => (S)-3-Hydroxy-3-methylglutaryl-CoA. Reaction R01978. No gene is listed for this step.
3. (S)-3-Hydroxy-3-methylglutaryl-CoA => Acetoacetate + Acetyl-CoA. (S)-3-Hydroxy-3-methylglutaryl-CoA <=> Acetyl-CoA + Acetoacetate (R01360, EC 4.1.3.4). Catalysed by hydroxymethylglutaryl-CoA lyase: K6T13_00495.
4. Acetoacetate <=> (R)-3-Hydroxybutanoate. (R)-3-Hydroxybutanoate + NAD+ <=> Acetoacetate + NADH + H+ (R01361, EC 1.1.1.30). Catalysed by 3-hydroxybutyrate dehydrogenase: K6T13_14520.
5. From the product of step 3: Acetoacetate => Acetone. Reaction R01366. No gene is listed for this step.

Further reactions:
  Acetoacetate <=> Acetoacetyl-CoA. Succinyl-CoA + Acetoacetate <=> Succinate + Acetoacetyl-CoA (R00410, EC 2.8.3.5). Catalysed by 3-oxoacid CoA-transferase subunit A: K6T13_01155; 3-oxoacid CoA-transferase subunit B: K6T13_01160.
  Succinate <=> Fumarate. Quinone + Succinate <=> Hydroquinone + Fumarate (R02164, EC 1.3.5.1). Catalysed by succinate dehydrogenase flavoprotein subunit: K6T13_04245, K6T13_04295; succinate dehydrogenase iron-sulfur subunit: K6T13_04240, K6T13_04300; succinate dehydrogenase cytochrome b subunit: K6T13_04250.
  Pyruvate => (S)-2-Acetolactate. (S)-2-Acetolactate + CO2 <=> 2 Pyruvate (R00226, EC 2.2.1.6). Catalysed by acetolactate synthase I/II/III large subunit: K6T13_12120; acetolactate synthase I/III small subunit: ilvN (K6T13_12115).
  Pyruvate => Acetyl-CoA. 2 Reduced ferredoxin + Acetyl-CoA + CO2 + 2 H+ <=> 2 Oxidized ferredoxin + Pyruvate + CoA (R01196, EC 1.2.7.11). Catalysed by 2-oxoglutarate/2-oxoacid ferredoxin oxidoreductase subunit alpha: K6T13_01990; 2-oxoglutarate/2-oxoacid ferredoxin oxidoreductase subunit beta: K6T13_01985.
  Crotonoyl-CoA <=> (S)-3-Hydroxybutanoyl-CoA. (S)-3-Hydroxybutanoyl-CoA <=> Crotonoyl-CoA + H2O (R03026, EC 4.2.1.17). Catalysed by enoyl-CoA hydratase: K6T13_05310, K6T13_06050; 3-hydroxyacyl-CoA dehydrogenase / enoyl-CoA hydratase / 3-hydroxybutyryl-CoA epimerase: K6T13_16635.
  (S)-3-Hydroxybutanoyl-CoA <=> Acetoacetyl-CoA. (S)-3-Hydroxybutanoyl-CoA + NAD+ <=> Acetoacetyl-CoA + NADH + H+ (R01975, EC 1.1.1.35). Catalysed by 3-hydroxyacyl-CoA dehydrogenase / enoyl-CoA hydratase / 3-hydroxybutyryl-CoA epimerase: K6T13_16635.
  (S)-3-Hydroxybutanoyl-CoA <=> Acetoacetyl-CoA. (S)-3-Hydroxybutanoyl-CoA + NADP+ <=> Acetoacetyl-CoA + NADPH + H+ (R01976, EC 1.1.1.157). Catalysed by 3-hydroxybutyryl-CoA dehydrogenase: K6T13_05910.
  (S)-3-Hydroxybutanoyl-CoA <=> (R)-3-Hydroxybutanoyl-CoA (R03276, EC 5.1.2.3). Catalysed by 3-hydroxyacyl-CoA dehydrogenase / enoyl-CoA hydratase / 3-hydroxybutyryl-CoA epimerase: K6T13_16635.
  Crotonoyl-CoA => Butanoyl-CoA. Butanoyl-CoA + NADP+ <=> Crotonoyl-CoA + NADPH + H+ (R09738, EC 1.3.1.86). Catalysed by crotonyl-CoA reductase: ccrA (K6T13_05955).
  (R)-3-Hydroxybutanoyl-CoA <=> Poly-beta-hydroxybutyrate. n (R)-3-Hydroxybutanoyl-CoA <=> Poly-beta-hydroxybutyrate + n CoA (R04254, EC 2.3.1.304). Catalysed by poly[(R)-3-hydroxyalkanoate] polymerase subunit PhaC: K6T13_14800.

Name of this pathway: Butanoate metabolism - Nocardioides coralli
KEGG pathway ncq00650
Class: Metabolism > Carbohydrate metabolism
